Fatty acid beta-oxidation in Apteryx mantelli

Class: Lipid metabolism. Proteins placed by automatic annotation (unreviewed entries).

Member. Genes: CROT (A0A8B7IDN0)
  4,8-dimethylnonanoyl-CoA + (R)-carnitine = O-4,8-dimethylnonanoyl-(R)-carnitine + CoA [RHEA:44860]
